EMBL GEMs Asaccharospora irregularis DSM 2635: Transport, Inner Membrane
Organism: Asaccharospora irregularis DSM 2635
86 reactions and 20 genes.
The model file names no subsystems; reactions are grouped by the subsystem or pathway that their identifiers have in BiGG, VMH, KEGG or MetaCyc, so a group may be only a fragment of its pathway.

1. 1,2 diacylglycerol transport via flipping (periplasm to cytoplasm, n-C12:0)
   1,2-Diacyl-sn-glycerol (didodecanoyl, n-C12:0) [periplasm] -> 1,2-Diacyl-sn-glycerol (didodecanoyl, n-C12:0) [cytosol]

2. 1,2 diacylglycerol transport via flipping (periplasm to cytoplasm, n-C14:0)
   1,2-Diacyl-sn-glycerol (ditetradecanoyl, n-C14:0) [periplasm] -> 1,2-Diacyl-sn-glycerol (ditetradecanoyl, n-C14:0) [cytosol]

3. 1,2 diacylglycerol transport via flipping (periplasm to cytoplasm, n-C16:0)
   1,2-Diacyl-sn-glycerol (dihexadecanoyl, n-C16:0) [periplasm] -> 1,2-Diacyl-sn-glycerol (dihexadecanoyl, n-C16:0) [cytosol]

4. 1,2 diacylglycerol transport via flipping (periplasm to cytoplasm, n-C16:1)
   1,2-Diacyl-sn-glycerol (dihexadec-9-enoyl, n-C16:1) [periplasm] -> 1,2-Diacyl-sn-glycerol (dihexadec-9-enoyl, n-C16:1) [cytosol]

5. 1,2 diacylglycerol transport via flipping (periplasm to cytoplasm, n-C18:0)
   1,2-Diacyl-sn-glycerol (dioctadecanoyl, n-C18:0) [periplasm] -> 1,2-Diacyl-sn-glycerol (dioctadecanoyl, n-C18:0) [cytosol]

6. 1,2 diacylglycerol transport via flipping (periplasm to cytoplasm, n-C18:1)
   1,2-Diacyl-sn-glycerol (dioctadec-11-enoyl, n-C18:1) [periplasm] -> 1,2-Diacyl-sn-glycerol (dioctadec-11-enoyl, n-C18:1) [cytosol]

7. 2-Acyl-sn-glycero-3-phosphoethanolamine (n-C12:0) transporter via facilitated diffusion (periplasm)
   2-Acyl-sn-glycero-3-phosphoethanolamine (n-C12:0) [periplasm] -> 2-Acyl-sn-glycero-3-phosphoethanolamine (n-C12:0) [cytosol]

8. 2-Acyl-sn-glycero-3-phosphoethanolamine (n-C14:0) transporter via facilitated diffusion (periplasm)
   2-Acyl-sn-glycero-3-phosphoethanolamine (n-C14:0) [periplasm] -> 2-Acyl-sn-glycero-3-phosphoethanolamine (n-C14:0) [cytosol]

9. 2-Acyl-sn-glycero-3-phosphoethanolamine (n-C14:1) transporter via facilitated diffusion (periplasm)
   2-Acyl-sn-glycero-3-phosphoethanolamine (n-C14:1) [periplasm] -> 2-Acyl-sn-glycero-3-phosphoethanolamine (n-C14:1) [cytosol]

10. 2-Acyl-sn-glycero-3-phosphoethanolamine (n-C16:0) transporter via facilitated diffusion (periplasm)
   2-Acyl-sn-glycero-3-phosphoethanolamine (n-C16:0) [periplasm] -> 2-Acyl-sn-glycero-3-phosphoethanolamine (n-C16:0) [cytosol]

11. 2-Acyl-sn-glycero-3-phosphoethanolamine (n-C18:0) transporter via facilitated diffusion (periplasm)
   2-Acyl-sn-glycero-3-phosphoethanolamine (n-C18:0) [periplasm] -> 2-Acyl-sn-glycero-3-phosphoethanolamine (n-C18:0) [cytosol]

12. 2-Acyl-sn-glycero-3-phosphoethanolamine (n-C18:1) transporter via facilitated diffusion (periplasm)
   2-Acyl-sn-glycero-3-phosphoethanolamine (n-C18:1) [periplasm] -> 2-Acyl-sn-glycero-3-phosphoethanolamine (n-C18:1) [cytosol]

13. 2-Acyl-sn-glycero-3-phosphoglycerol (n-C12:0) transporter via facilitated diffusion (periplasm)
   2-Acyl-sn-glycero-3-phosphoglycerol (n-C12:0) [periplasm] -> 2-Acyl-sn-glycero-3-phosphoglycerol (n-C12:0) [cytosol]

14. 2-Acyl-sn-glycero-3-phosphoglycerol (n-C14:0) transporter via facilitated diffusion (periplasm)
   2-Acyl-sn-glycero-3-phosphoglycerol (n-C14:0) [periplasm] -> 2-Acyl-sn-glycero-3-phosphoglycerol (n-C14:0) [cytosol]

15. 2-Acyl-sn-glycero-3-phosphoglycerol (n-C16:0) transporter via facilitated diffusion (periplasm)
   2-Acyl-sn-glycero-3-phosphoglycerol (n-C16:0) [periplasm] -> 2-Acyl-sn-glycero-3-phosphoglycerol (n-C16:0) [cytosol]

16. 2-Acyl-sn-glycero-3-phosphoglycerol (n-C16:1) transporter via facilitated diffusion (periplasm)
   2-Acyl-sn-glycero-3-phosphoglycerol (n-C16:1) [periplasm] -> 2-Acyl-sn-glycero-3-phosphoglycerol (n-C16:1) [cytosol]

17. 2-Acyl-sn-glycero-3-phosphoglycerol (n-C18:1) transporter via facilitated diffusion (periplasm)
   2-Acyl-sn-glycero-3-phosphoglycerol (n-C18:1) [periplasm] -> 2-Acyl-sn-glycero-3-phosphoglycerol (n-C18:1) [cytosol]

18. 4-hydroxy-L-threonine transport
   H+ [periplasm] + 4-Hydroxy-L-threonine [periplasm] <-> 4-Hydroxy-L-threonine [cytosol] + H+ [cytosol]

19. 5-Dehydro-D-gluconate transport via proton symport, reversible (periplasm)
   5-Dehydro-D-gluconate [periplasm] + H+ [periplasm] <-> 5-Dehydro-D-gluconate [cytosol] + H+ [cytosol]
   Genes: WP_073123619.1

20. Adenine transport via proton symport (reversible) (periplasm)
   Adenine [periplasm] + H+ [periplasm] <-> Adenine [cytosol] + H+ [cytosol]
   Genes: WP_073123809.1 or WP_073124462.1 or WP_073126868.1

21. Adenosine transport in via proton symport (periplasm)
   Adenosine [periplasm] + H+ [periplasm] <-> Adenosine [cytosol] + H+ [cytosol]

22. D-alanyl-D-alanine (DalaDala) transport via ABC system (periplasm)
   ATP [cytosol] + H2O [cytosol] + D-Alanyl-D-alanine [periplasm] -> ADP [cytosol] + D-Alanyl-D-alanine [cytosol] + H+ [cytosol] + Phosphate [cytosol]

23. L-alanine transport in via sodium symport (periplasm)
   L-Alanine [periplasm] + Sodium [periplasm] -> L-Alanine [cytosol] + Sodium [cytosol]
   Genes: WP_073124418.1

24. Arsenite transporter via sodium antiport (periplasm)
   Arsenite [cytosol] + Sodium [periplasm] -> Sodium [cytosol] + Arsenite [periplasm]
   Genes: WP_073127355.1

25. Butyrate transport via proton symport, reversible (periplasm)
   Butyrate (n-C4:0) [periplasm] + H+ [periplasm] <-> Butyrate (n-C4:0) [cytosol] + H+ [cytosol]

26. CO2 transporter via diffusion (periplasm)
   CO2 [periplasm] <-> CO2 [cytosol]
   Genes: none (spontaneous)

27. L-cysteine uptake via ABC system (periplasm), EC 3.6.3.21
   ATP [cytosol] + H2O [cytosol] + L-Cysteine [periplasm] -> ADP [cytosol] + L-Cysteine [cytosol] + H+ [cytosol] + Phosphate [cytosol]
   Genes: WP_073124687.1 and WP_073127793.1 and WP_084120178.1

28. Cytidine transport in via proton symport (periplasm)
   Cytidine [periplasm] + H+ [periplasm] <-> Cytidine [cytosol] + H+ [cytosol]

29. D-arabinose transport via proton antiport (periplasm)
   H+ [periplasm] + D Arabinose [cytosol] -> H+ [cytosol] + D Arabinose [periplasm]
   Genes: WP_073125940.1

30. Fatty-acid--CoA ligase (isovalerate transport via vectoral Co-A coupling)
   ATP [cytosol] + Coenzyme A [cytosol] + H+ [periplasm] + 3-Methylbutanoic acid [periplasm] -> AMP [cytosol] + H+ [cytosol] + Diphosphate [cytosol] + Isovaleryl-CoA [cytosol]

31. Formaldehyde transport via diffusion (periplasm)
   Formaldehyde [periplasm] <-> Formaldehyde [cytosol]
   Genes: none (spontaneous)

32. Iron (II) transport via ABC system (GTP) (periplasm)
   GTP [cytosol] + H2O [cytosol] + Fe2+ [periplasm] -> Fe2+ [cytosol] + GDP [cytosol] + H+ [cytosol] + Phosphate [cytosol]
   Genes: WP_073124820.1

33. Iron (III) transport via ABC system (GTP) (periplasm)
   GTP [cytosol] + H2O [cytosol] + Fe3+ [periplasm] -> Fe3+ [cytosol] + GDP [cytosol] + H+ [cytosol] + Phosphate [cytosol]
   Genes: WP_073124820.1

34. Enterochelin transport2 via ABC system periplasm
   ATP [cytosol] + Enterochelin [cytosol] + H2O [cytosol] -> ADP [cytosol] + H+ [cytosol] + Phosphate [cytosol] + Enterochelin [periplasm]
   Genes: WP_073125037.1

35. Sn-glycerol-3-phosphoglycerol transport via ABC system (periplasm)
   ATP [cytosol] + H2O [cytosol] + Glycerophosphoglycerol [periplasm] -> ADP [cytosol] + Glycerophosphoglycerol [cytosol] + H+ [cytosol] + Phosphate [cytosol]

36. D-gluconate transport via proton symport, reversible (periplasm)
   D-Gluconate [periplasm] + H+ [periplasm] <-> D-Gluconate [cytosol] + H+ [cytosol]
   Genes: WP_073123619.1

37. D-glucuronate transport via proton symport, reversible (periplasm)
   D-Glucuronate [periplasm] + H+ [periplasm] <-> D-Glucuronate [cytosol] + H+ [cytosol]

38. Glycerol transport via channel (periplasm)
   Glycerol [cytosol] <-> Glycerol [periplasm]
   Genes: none (spontaneous)

39. Glycine transport in via sodium symport (periplasm)
   Glycine [periplasm] + Sodium [periplasm] -> Glycine [cytosol] + Sodium [cytosol]
   Genes: WP_073124418.1

40. Guanosine transport in via proton symport (periplasm)
   Guanosine [periplasm] + H+ [periplasm] -> Guanosine [cytosol] + H+ [cytosol]

41. Guanine transport in via proton symport (periplasm)
   Guanine [periplasm] + H+ [periplasm] -> Guanine [cytosol] + H+ [cytosol]
   Genes: WP_073123809.1

42. H2O transport via diffusion (periplasm)
   H2O [periplasm] <-> H2O [cytosol]
   Genes: none (spontaneous)

43. Hydrogen transport diffusion (periplasm)
   H2 [periplasm] <-> H2 [cytosol]
   Genes: none (spontaneous)

44. Hypoxanthine transport in via proton symport (periplasm)
   H+ [periplasm] + Hypoxanthine [periplasm] -> H+ [cytosol] + Hypoxanthine [cytosol]
   Genes: WP_073123809.1

45. L-idonate transport via proton symport, reversible (periplasm), EC 3.6.3
   H+ [periplasm] + L-Idonate [periplasm] <-> H+ [cytosol] + L-Idonate [cytosol]
   Genes: WP_073123619.1

46. L-isoleucine reversible transport via proton symport (periplasm)
   H+ [periplasm] + L-Isoleucine [periplasm] <-> H+ [cytosol] + L-Isoleucine [cytosol]
   Genes: WP_073123556.1

47. L-alanyl-L-glutamate transport in via proton symport (periplasm)
   L-alanine-L-glutamate [periplasm] + H+ [periplasm] -> L-alanine-L-glutamate [cytosol] + H+ [cytosol]
   Genes: WP_073123285.1 or WP_073126324.1 or WP_073126437.1

48. L-leucine reversible transport via proton symport (periplasm)
   H+ [periplasm] + L-Leucine [periplasm] <-> H+ [cytosol] + L-Leucine [cytosol]
   Genes: WP_073123556.1

49. Melibiose transport in via antiport (periplasm)
   Melibiose [cytosol] + H+ [periplasm] -> H+ [cytosol] + Melibiose [periplasm]

50. Methanol reversible transport via diffusion (periplasm)
   Methanol [periplasm] <-> Methanol [cytosol]
   Genes: none (spontaneous)

51. Nitrogen exchange, diffusion (periplasm)
   Nitrogen [periplasm] <-> Nitrogen [cytosol]

52. Nickel transport out via antiport (periplasm)
   Nickel [cytosol] + H+ [periplasm] + Potassium [periplasm] -> H+ [cytosol] + Potassium [cytosol] + Nickel [periplasm]

53. Phosphatidate transport via ABC system (n-C12:0, periplasm)
   ATP [cytosol] + H2O [cytosol] + 1,2-didodecanoyl-sn-glycerol 3-phosphate [cytosol] -> ADP [cytosol] + H+ [cytosol] + Phosphate [cytosol] + 1,2-didodecanoyl-sn-glycerol 3-phosphate [periplasm]
   Genes: WP_073125039.1 or WP_073125886.1

54. Phosphatidate transport via ABC system (n-C14:0, periplasm)
   ATP [cytosol] + H2O [cytosol] + 1,2-ditetradecanoyl-sn-glycerol 3-phosphate [cytosol] -> ADP [cytosol] + H+ [cytosol] + Phosphate [cytosol] + 1,2-ditetradecanoyl-sn-glycerol 3-phosphate [periplasm]
   Genes: WP_073125039.1 or WP_073125886.1

55. Phosphatidate transport via ABC system (n-C16:0, periplasm)
   ATP [cytosol] + H2O [cytosol] + 1,2-dihexadecanoyl-sn-glycerol 3-phosphate [cytosol] -> ADP [cytosol] + H+ [cytosol] + Phosphate [cytosol] + 1,2-dihexadecanoyl-sn-glycerol 3-phosphate [periplasm]
   Genes: WP_073125039.1 or WP_073125886.1

56. Phosphatidate transport via ABC system (n-C16:1, periplasm)
   ATP [cytosol] + H2O [cytosol] + 1,2-dihexadec-9-enoyl-sn-glycerol 3-phosphate [cytosol] -> ADP [cytosol] + H+ [cytosol] + Phosphate [cytosol] + 1,2-dihexadec-9-enoyl-sn-glycerol 3-phosphate [periplasm]
   Genes: WP_073125039.1 or WP_073125886.1

57. Phosphatidate transport via ABC system (n-C18:1, periplasm)
   ATP [cytosol] + H2O [cytosol] + 1,2-dioctadec-11-enoyl-sn-glycerol 3-phosphate [cytosol] -> ADP [cytosol] + H+ [cytosol] + Phosphate [cytosol] + 1,2-dioctadec-11-enoyl-sn-glycerol 3-phosphate [periplasm]
   Genes: WP_073125039.1 or WP_073125886.1

58. Phosphatidylethanolamine transport via ABC system (n-C12:0, periplasm)
   ATP [cytosol] + H2O [cytosol] + Phosphatidylethanolamine (didodecanoyl, n-C12:0) [cytosol] -> ADP [cytosol] + H+ [cytosol] + Phosphate [cytosol] + Phosphatidylethanolamine (didodecanoyl, n-C12:0) [periplasm]
   Genes: WP_073125039.1 or WP_073125886.1

59. Phosphatidylethanolamine transport via ABC system (n-C14:0, periplasm)
   ATP [cytosol] + H2O [cytosol] + Phosphatidylethanolamine (ditetradecanoyl, n-C14:0) [cytosol] -> ADP [cytosol] + H+ [cytosol] + Phosphate [cytosol] + Phosphatidylethanolamine (ditetradecanoyl, n-C14:0) [periplasm]
   Genes: WP_073125039.1 or WP_073125886.1

60. Phosphatidylethanolamine transport via ABC system (n-C14:1, periplasm)
   ATP [cytosol] + H2O [cytosol] + Phosphatidylethanolamine (ditetradec-7-enoyl, n-C14:1) [cytosol] -> ADP [cytosol] + H+ [cytosol] + Phosphate [cytosol] + Phosphatidylethanolamine (ditetradec-7-enoyl, n-C14:1) [periplasm]
   Genes: WP_073125039.1 or WP_073125886.1

61. Phosphatidylethanolamine transport via ABC system (n-C16:0, periplasm)
   ATP [cytosol] + H2O [cytosol] + Phosphatidylethanolamine (dihexadecanoyl, n-C16:0) [cytosol] -> ADP [cytosol] + H+ [cytosol] + Phosphate [cytosol] + Phosphatidylethanolamine (dihexadecanoyl, n-C16:0) [periplasm]
   Genes: WP_073125039.1 or WP_073125886.1

62. Phosphatidylethanolamine transport via ABC system (n-C18:0, periplasm)
   ATP [cytosol] + H2O [cytosol] + Phosphatidylethanolamine (dioctadecanoyl, n-C18:0) [cytosol] -> ADP [cytosol] + H+ [cytosol] + Phosphate [cytosol] + Phosphatidylethanolamine (dioctadecanoyl, n-C18:0) [periplasm]
   Genes: WP_073125039.1 or WP_073125886.1

63. Phosphatidylethanolamine transport via ABC system (n-C18:1, periplasm)
   ATP [cytosol] + H2O [cytosol] + Phosphatidylethanolamine (dioctadec-11-enoyl, n-C18:1) [cytosol] -> ADP [cytosol] + H+ [cytosol] + Phosphate [cytosol] + Phosphatidylethanolamine (dioctadec-11-enoyl, n-C18:1) [periplasm]
   Genes: WP_073125039.1 or WP_073125886.1

64. Phosphatidylglycerol transport via ABC system (n-C12:0, periplasm)
   ATP [cytosol] + H2O [cytosol] + Phosphatidylglycerol (didodecanoyl, n-C12:0) [cytosol] -> ADP [cytosol] + H+ [cytosol] + Phosphate [cytosol] + Phosphatidylglycerol (didodecanoyl, n-C12:0) [periplasm]
   Genes: WP_073125039.1 or WP_073125886.1

65. Phosphatidylglycerol transport via ABC system (n-C14:0, periplasm)
   ATP [cytosol] + H2O [cytosol] + Phosphatidylglycerol (ditetradecanoyl, n-C14:0) [cytosol] -> ADP [cytosol] + H+ [cytosol] + Phosphate [cytosol] + Phosphatidylglycerol (ditetradecanoyl, n-C14:0) [periplasm]
   Genes: WP_073125039.1 or WP_073125886.1

66. Phosphatidylglycerol transport via ABC system (n-C16:0, periplasm)
   ATP [cytosol] + H2O [cytosol] + Phosphatidylglycerol (dihexadecanoyl, n-C16:0) [cytosol] -> ADP [cytosol] + H+ [cytosol] + Phosphate [cytosol] + Phosphatidylglycerol (dihexadecanoyl, n-C16:0) [periplasm]
   Genes: WP_073125039.1 or WP_073125886.1

67. Phosphatidylglycerol transport via ABC system (n-C16:1, periplasm)
   ATP [cytosol] + H2O [cytosol] + Phosphatidylglycerol (dihexadec-9-enoyl, n-C16:1) [cytosol] -> ADP [cytosol] + H+ [cytosol] + Phosphate [cytosol] + Phosphatidylglycerol (dihexadec-9-enoyl, n-C16:1) [periplasm]
   Genes: WP_073125039.1 or WP_073125886.1

68. Phosphatidylglycerol transport via ABC system (n-C18:0, periplasm)
   ATP [cytosol] + H2O [cytosol] + Phosphatidylglycerol (dioctadecanoyl, n-C18:0) [cytosol] -> ADP [cytosol] + H+ [cytosol] + Phosphate [cytosol] + Phosphatidylglycerol (dioctadecanoyl, n-C18:0) [periplasm]
   Genes: WP_073125039.1 or WP_073125886.1

69. Phosphatidylglycerol transport via ABC system (n-C18:1, periplasm)
   ATP [cytosol] + H2O [cytosol] + Phosphatidylglycerol (dioctadec-11-enoyl, n-C18:1) [cytosol] -> ADP [cytosol] + H+ [cytosol] + Phosphate [cytosol] + Phosphatidylglycerol (dioctadec-11-enoyl, n-C18:1) [periplasm]
   Genes: WP_073125039.1 or WP_073125886.1

70. Phosphatidylglycerophosphate transport via ABC system (n-C12:0, periplasm)
   ATP [cytosol] + H2O [cytosol] + Phosphatidylglycerophosphate (didodecanoyl, n-C12:0) [cytosol] -> ADP [cytosol] + H+ [cytosol] + Phosphate [cytosol] + Phosphatidylglycerophosphate (didodecanoyl, n-C12:0) [periplasm]
   Genes: WP_073125039.1 or WP_073125886.1

71. Phosphatidylglycerophosphate transport via ABC system (n-C14:0, periplasm)
   ATP [cytosol] + H2O [cytosol] + Phosphatidylglycerophosphate (ditetradecanoyl, n-C14:0) [cytosol] -> ADP [cytosol] + H+ [cytosol] + Phosphate [cytosol] + Phosphatidylglycerophosphate (ditetradecanoyl, n-C14:0) [periplasm]
   Genes: WP_073125039.1 or WP_073125886.1

72. Phosphatidylglycerophosphate transport via ABC system (n-C16:0, periplasm)
   ATP [cytosol] + H2O [cytosol] + Phosphatidylglycerophosphate (dihexadecanoyl, n-C16:0) [cytosol] -> ADP [cytosol] + H+ [cytosol] + Phosphate [cytosol] + Phosphatidylglycerophosphate (dihexadecanoyl, n-C16:0) [periplasm]
   Genes: WP_073125039.1 or WP_073125886.1

73. Phosphatidylglycerophosphate transport via ABC system (n-C16:1, periplasm)
   ATP [cytosol] + H2O [cytosol] + Phosphatidylglycerophosphate (dihexadec-9-enoyl, n-C16:1) [cytosol] -> ADP [cytosol] + H+ [cytosol] + Phosphate [cytosol] + Phosphatidylglycerophosphate (dihexadec-9-enoyl, n-C16:1) [periplasm]
   Genes: WP_073125039.1 or WP_073125886.1

74. Phosphatidylglycerophosphate transport via ABC system (n-C18:0, periplasm)
   ATP [cytosol] + H2O [cytosol] + Phosphatidylglycerophosphate (dioctadecanoyl, n-C18:0) [cytosol] -> ADP [cytosol] + H+ [cytosol] + Phosphate [cytosol] + Phosphatidylglycerophosphate (dioctadecanoyl, n-C18:0) [periplasm]
   Genes: WP_073125039.1 or WP_073125886.1

75. Phosphatidylglycerophosphate transport via ABC system (n-C18:1, periplasm)
   ATP [cytosol] + H2O [cytosol] + Phosphatidylglycerophosphate (dioctadec-11-enoyl, n-C18:1) [cytosol] -> ADP [cytosol] + H+ [cytosol] + Phosphate [cytosol] + Phosphatidylglycerophosphate (dioctadec-11-enoyl, n-C18:1) [periplasm]
   Genes: WP_073125039.1 or WP_073125886.1

76. Salmochelin S4 transport via ABC system periplasm
   ATP [cytosol] + H2O [cytosol] + Salmochelin-S4 [cytosol] -> ADP [cytosol] + H+ [cytosol] + Phosphate [cytosol] + Salmochelin-S4 [periplasm]
   Genes: WP_073125037.1

77. L-serine reversible transport via proton symport (periplasm)
   H+ [periplasm] + L-Serine [periplasm] <-> H+ [cytosol] + L-Serine [cytosol]

78. L-serine via sodium symport (periplasm)
   Sodium [periplasm] + L-Serine [periplasm] -> Sodium [cytosol] + L-Serine [cytosol]
   Genes: WP_073125391.1

79. L-threonine reversible transport via proton symport (periplasm)
   H+ [periplasm] + L-Threonine [periplasm] <-> H+ [cytosol] + L-Threonine [cytosol]

80. L-threonine  via sodium symport (periplasm)
   Sodium [periplasm] + L-Threonine [periplasm] -> Sodium [cytosol] + L-Threonine [cytosol]
   Genes: WP_073125391.1

81. UHBZ1t LPAREN pp RPAREN
   H+ [periplasm] + 4-Hydroxybenzoate [periplasm] <-> 4-Hydroxybenzoate [cytosol] + H+ [cytosol]

82. L-valine reversible transport via proton symport (periplasm)
   H+ [periplasm] + L-Valine [periplasm] <-> H+ [cytosol] + L-Valine [cytosol]
   Genes: WP_073123556.1

83. Arsenate reversible transport via symport (periplasm)
   H+ [periplasm] + Arsenate [periplasm] <-> Arsenate [cytosol] + H+ [cytosol]

84. Arsenate transporter via sodium antiport (periplasm)
   Arsenate [cytosol] + Sodium [periplasm] -> Sodium [cytosol] + Arsenate [periplasm]
   Genes: WP_073127355.1

85. Glutathione export via ABC system (cytoplasm to periplasm)
   ATP [cytosol] + Reduced glutathione [cytosol] + H2O [cytosol] -> ADP [cytosol] + H+ [cytosol] + Phosphate [cytosol] + Reduced glutathione [periplasm]
   Genes: WP_073123968.1

86. Reduced glutathione via ABC system (periplasm)
   ATP [cytosol] + H2O [cytosol] + Reduced glutathione [periplasm] -> ADP [cytosol] + Reduced glutathione [cytosol] + H+ [cytosol] + Phosphate [cytosol]

Genes: WP_073123619.1, WP_073123809.1, WP_073124462.1, WP_073126868.1, WP_073124418.1, WP_073127355.1, WP_073124687.1, WP_073127793.1, WP_084120178.1, WP_073125940.1, WP_073124820.1, WP_073125037.1, WP_073123968.1, WP_073123556.1, WP_073123285.1, WP_073126324.1, WP_073126437.1, WP_073125039.1, WP_073125886.1, WP_073125391.1